Organism: Brassica juncea

Inferred computationally, by protein orthology, from the curated rice pathway; names of forms and residue numbers follow that pathway's proteins.

Steps in order:

Reaction 1: Folatepolyglutamate(n)
Inputs: a folylpolyglutamate(n+1)
Outputs: L-Glu + a folylpolyglutamate(n)
Compartment: cytosol
Catalysed by: Homologues of gamma-glutamyl hydrolase precursor (LOC_OS05G44130.1), gamma-glutamyl-peptidase activity (EC 3.4.19.9)
Where:
  L-Glu = L-glutamate(1-)
  Homologues of gamma-glutamyl hydrolase precursor (LOC_OS05G44130.1) = any of BjuB05g01540S, BjuB03g11200S, BjuA07g37120S, BjuA07g37130S, BjuB03g11180S, BjuA02g19550S
Leads to: step 2

Reaction 2: a folylpolyglutamate(n)+L-glutamate+ATP->a folylpolyglutamate(n+1)+phosphate+ADP
Inputs: a folylpolyglutamate(n) + L-Glu + ATP
Outputs: a folylpolyglutamate(n+1) + Pi + ADP
Compartment: cytosol
Catalysed by: Homologues of folylpolyglutamate synthetase (LOC_OS10G35940.1), tetrahydrofolylpolyglutamate synthase activity (EC 6.3.2.17)
Where:
  Homologues of folylpolyglutamate synthetase (LOC_OS10G35940.1) = any of BjuB08g58660S, BjuA10g26560S, BjuB02g45080S, BjuA03g55390S, BjuB05g38410S
Leads to: step 1

Genes (11): BjuA02g19550S, BjuA03g55390S, BjuA07g37120S, BjuA07g37130S, BjuA10g26560S, BjuB02g45080S, BjuB03g11180S, BjuB03g11200S, BjuB05g01540S, BjuB05g38410S, BjuB08g58660S

Name of the pathway: Folate polyglutamylation II
Plant Reactome R-BJU-1119484; GO: tetrahydrofolylpolyglutamate biosynthetic process (GO:0046901)

Part of: Cofactor biosyntheses